Organism: Rikenella microfusus. Proteins placed by automatic annotation (unreviewed entries).

Sub-pathway: phenylpyruvate from prephenate
Step 1 of 1: prephenate dehydratase (EC 4.2.1.51). Genes: pheA (NCTC11190_01219, A0A379MTQ1)
  prephenate + H(+) = 3-phenylpyruvate + CO2 + H2O [RHEA:21648]

Pathway: L-phenylalanine biosynthesis (amino-acid biosynthesis) in Rikenella microfusus.
